L-lysine degradation via saccharopine pathway in Stenotrophomonas chelatiphaga

Class: Amino-acid degradation. Proteins placed by automatic annotation (unreviewed entries).

Sub-pathway: glutaryl-CoA from L-lysine
Step 6 of 6: dihydrolipoyllysine-residue succinyltransferase (EC 2.3.1.61). Genes: ABB28_14855 (A0A0R0D3E3)
  N(6)-[(R)-dihydrolipoyl]-L-lysyl-[protein] + succinyl-CoA = N(6)-[(R)-S(8)-succinyldihydrolipoyl]-L-lysyl-[protein] + CoA [RHEA:15213]
